1,6-anhydro-N-acetylmuramate degradation in Thermomonas haemolytica

Class: Amino-sugar metabolism. Proteins placed by automatic annotation (unreviewed entries).

Member: anhydro-N-acetylmuramic acid kinase (EC 2.7.1.170). Genes: anmK (EDC34_1093, A0A4R3MYU1)
  1,6-anhydro-N-acetyl-beta-muramate + ATP + H2O = N-acetyl-D-muramate 6-phosphate + ADP + H(+) [RHEA:24952]
